Organism: Trichophyton violaceum. Proteins placed by automatic annotation (unreviewed entries).

Other members. Genes: A7D00_5586 (A0A178FF70)

Pathway: IMP biosynthesis via salvage pathway (purine metabolism) in Trichophyton violaceum.
